# Vesicle trafficking > post-Golgi trafficking > target membrane fusion > membrane fusion complexes > Qb-type SNARE components > GOS-group component

Organism: Lolium perenne
Source: MapMan bin assignment (PLAZA 5.0)

Genes assigned to this bin (2):
- V3.Lp_chr5_0G12904
- V3.Lp_chr6_0G9498

Identifier: 22.3.5.1.2.3
Parent bin: Vesicle trafficking > post-Golgi trafficking > target membrane fusion > membrane fusion complexes > Qb-type SNARE components
